Fatty acid biosynthesis (mitochondrial) in Capsella grandiflora

Organism: Capsella grandiflora. PlantSEED functional roles with their genes and reactions; genes were assigned by protein similarity to curated Arabidopsis enzymes.

Malonyl CoA-acyl carrier protein transacylase (EC 2.3.1.39)
  genes: Cagra.4329s0003.1
  H+ + Malonyl-CoA + ACP <=> CoA + Malonyl-acyl-carrierprotein-
3-oxoacyl-[acyl-carrier-protein] synthase, KASII (EC 2.3.1.179)
  genes: Cagra.1961s0074.1, Cagra.0402s0032.1
  2 H+ + Malonyl-CoA + Palmitoyl-ACP <=> CoA + CO2 + 3-Oxostearoyl-[acp]

Class: Fatty acids

MetaCyc pathways covered: fatty acid biosynthesis (plant mitochondria)